2585119.3 (emmamglass/ProbioticsAndWomensHealth): Glycerolipid metabolism
Organism: Alistipes dispar
6 reactions and 11 genes.
The model file names no subsystems; reactions are grouped by the subsystem or pathway that their identifiers have in BiGG, VMH, KEGG or MetaCyc, so a group may be only a fragment of its pathway.
Identifiers like ada:A5CPEGH6_12420 are KEGG genes, often of other species, which seem to stand in for this genome's matching genes.

- 2,3-Di-O-acyl-1-O-(6-O-alpha-D-galactosyl-beta-D-galactosyl)-D- glycerol + H2O <=> MGDG + alpha-D-Galactose in the cytosol. Digalactosyl-diacylglycerol galactohydrolase (EC 3.2.1.22), encoded by ada:A5CPEGH6_12420 or ada:A5CPEGH6_11100 or ada:A5CPEGH6_15780.
- Diglucosyl-diacylglycerol + Phosphatidylglycerol <=> Glycerophosphoglycoglycerolipid + 1,2-Diacyl-sn-glycerol in the cytosol. Phosphatidylglycerol:Membrane-Derived-Oligosaccharide-D-Glucose Glycerophosphotransferase (EC 2.7.8.20), encoded by fgl:EM308_09580 or ada:A5CPEGH6_23840 or cohn:KCTCHS21_57100 or pswu:SY83_20815.
- ATP + 1,2-Diacyl-sn-glycerol <=> 1,2-diacyl-sn-glycerol 3-phosphate + ADP + H+ in the cytosol. ATP:1,2-diacylglycerol 3-phosphotransferase (EC 2.7.1.107), encoded by ten:LPB136_10745 or ada:A5CPEGH6_13220.
- Triglyceride + CoA <=> Acyl-CoA + 1,2-Diacyl-sn-glycerol in the cytosol. Acyl-Coa:1,2-Diacyl-Sn-Glycerol O-Acyltransferase (EC 2.3.1.20), encoded by noa:BKM31_25620.
- NAD + Glycerol <=> D-Glyceraldehyde + NADH + H+ in the cytosol. Glycerol:NAD+ oxidoreductase (EC 1.1.1.-, 1.1.1.1, 1.1.1.21), no gene assigned.
- H2O + NAD + D-Glyceraldehyde => NADH + 2 H+ + Glycerate in the cytosol. D-Glyceraldehyde:Nad+ Oxidoreductase (EC 1.2.1.3), encoded by ada:A5CPEGH6_12440.